Gluconeogenesis in Gillisella terrae

Class: Carbohydrate biosynthesis. Proteins placed by automatic annotation (unreviewed entries).

Member: glucose-6-phosphate isomerase (EC 5.3.1.9). Genes: pgi (E6C51_07365, A0A4S3ZXP5)
  alpha-D-glucose 6-phosphate = beta-D-fructose 6-phosphate [RHEA:11816]
Member: triose-phosphate isomerase (EC 5.3.1.1). Genes: E6C51_13065 (A0A4S3ZUI5), tpiA (E6C51_03210, A0A4S4A6D8)
  D-glyceraldehyde 3-phosphate = dihydroxyacetone phosphate [RHEA:18585]
Member: phosphoenolpyruvate carboxykinase (ATP) (EC 4.1.1.49). Genes: pckA (E6C51_11455, A0A4S3ZWU9)
  oxaloacetate + ATP = phosphoenolpyruvate + ADP + CO2 [RHEA:18617]
Member: pyruvate carboxylase (EC 6.4.1.1). Genes: pyc (E6C51_11210, A0A4S3ZWQ4)
  hydrogencarbonate + pyruvate + ATP = oxaloacetate + ADP + phosphate + H(+) [RHEA:20844]
